# Toluene degradation - Methylocystis bryophila
KEGG pathway mbry00623
Organism: Methylocystis bryophila (Prokaryotes > Bacteria > Alphaproteobacteria > Methylocystis)
Derived from the reference map by orthology, which does not show that the pathway is active here.
Class: Metabolism > Xenobiotics biodegradation and metabolism

[Reactions]
  Toluene => Benzyl alcohol. Benzyl alcohol + 2 Oxidized ferredoxin + H2O <=> Toluene + Oxygen + 2 Reduced ferredoxin + 2 H+ (R02550, EC 1.14.15.26, 1.14.13.-). Catalysed by toluene monooxygenase system ferredoxin subunit: B1812_07855.
  Toluene => 3-Cresol. Toluene + Oxygen + NADPH + H+ <=> 3-Cresol + NADP+ + H2O (R03562, EC 1.14.13.-). Catalysed by toluene monooxygenase system ferredoxin subunit: B1812_07855.
  Toluene => 4-Cresol. Toluene + NADH + H+ + Oxygen <=> 4-Cresol + NAD+ + H2O (R05666, EC 1.14.13.236). Catalysed by toluene monooxygenase system ferredoxin subunit: B1812_07855.
  3-Chloro-2-methyldienelactone => 3-Chloro-2-methylmaleylacetate. 3-Chloro-2-methyldienelactone + H2O <=> 3-Chloro-2-methylmaleylacetate (R09220, EC 3.1.1.45). Catalysed by carboxymethylenebutenolidase: B1812_10340.
  2-Chloro-5-methyl-cis-dienelactone => 2-Chloro-5-methylmaleylacetate. 2-Chloro-5-methyl-cis-dienelactone + H2O <=> 2-Chloro-5-methylmaleylacetate (R09222, EC 3.1.1.45). Catalysed by carboxymethylenebutenolidase: B1812_10340.
